Organism: Chlamydomonas reinhardtii
Source: MapMan bin assignment (PLAZA 5.0)

Genes assigned to this bin (1):
- CHLRE_08g359350v5 (uncharacterized protein)

MapMan bin: Lipid metabolism > fatty acid biosynthesis > acetyl-CoA carboxylation > polymeric acetyl-CoA carboxylase complex > BC-BCCP-BADC subcomplex > biotin carboxylase subunit (BC)
Identifier: 5.1.3.2.3.1
Parent bin: Lipid metabolism > fatty acid biosynthesis > acetyl-CoA carboxylation > polymeric acetyl-CoA carboxylase complex > BC-BCCP-BADC subcomplex
